Organism: Asparagus officinalis
Source: MapMan bin assignment (PLAZA 5.0)

Genes assigned to this bin (1):
- evm.TU.AsparagusV1_08.3149.V1.1

MapMan bin: Coenzyme metabolism > coenzyme A biosynthesis > dephospho-coenzyme A kinase
Identifier: 7.4.6
Parent bin: Coenzyme metabolism > coenzyme A biosynthesis
